A KEGG organism pathway
Organism: Entomobacter blattae (Prokaryotes > Bacteria > Alphaproteobacteria > Entomobacter)
The steps and any description are KEGG's general ones. This genome's genes are matched to them by orthology.

## Interactions and regulation (reference wiring, genes placed by orthology)
Sulfate/Thiosulfate is linked to the complex of btuD_6 + cysW + JGUZn3_20110 [cysU] (relation type not given).
Orthophosphate is linked to the complex of pstB + pstA + pstC + pstS (relation type not given).
Lipopolysaccharide is linked to the complex of btuD_1/btuD_5 + JGUZn3_08560 [wzm]/JGUZn3_17630 [wzm] (relation type not given).
Lipoprotein is linked to the complex of lolD + lolE (relation type not given).
Heme is linked to ccmC (relation type not given).
Betaine/Choline/L-Proline is linked to JGUZn3_03800 [proX] (relation type not given).
D-Methionine is linked to the complex of metN + metI + metQ (relation type not given).
Phospholipid is linked to the complex of mkl_1/mkl_2/JGUZn3_11180 [mlaF] + mlaE/JGUZn3_04540 [mlaE]/JGUZn3_11170 [mlaE] + JGUZn3_06130 [mlaC]/JGUZn3_09840 [mlaC] + mlaD group (mlaD, JGUZn3_04560 [mlaD], JGUZn3_11190 [mlaD], JGUZn3_16890 [mlaD]) (relation type not given).
Adenosine/Inosine/Uridine is linked to the complex of JGUZn3_21410 [bmpA] + JGUZn3_21380 [nupC] + mglA + JGUZn3_21390 [nupB] (relation type not given).

## Genes
sbp (JGUZn3_20100): Sulfate-binding protein [K23163]
JGUZn3_20110: Binding-protein-dependent transport system inner membrane component [K02046]
cysW (JGUZn3_20120): Sulfate transport system permease protein CysW [K02047]
btuD_6 (JGUZn3_20130): Vitamin B12 import ATP-binding protein BtuD [K02045; EC 7.3.2.3]
JGUZn3_03800: hypothetical protein [K02002]
JGUZn3_06130: MlaC protein [K07323]
JGUZn3_09840: MlaC protein [K07323]
JGUZn3_04560: MlaD protein [K02067]
mlaD (JGUZn3_06880): putative phospholipid ABC transporter-binding protein MlaD [K02067]
JGUZn3_11190: hypothetical protein [K02067]
JGUZn3_16890: MlaD protein [K02067]
mlaE (JGUZn3_01910): putative phospholipid ABC transporter permease protein MlaE [K02066]
JGUZn3_04540: Permease MlaE [K02066]
JGUZn3_11170: Permease MlaE [K02066]
mkl_1 (JGUZn3_01900): putative ribonucleotide transport ATP-binding protein mkl [K02065]
mkl_2 (JGUZn3_04550): putative ribonucleotide transport ATP-binding protein mkl [K02065]
JGUZn3_11180: hypothetical protein [K02065]
JGUZn3_21410: Purine-binding protein [K07335]
JGUZn3_21390: Branched-chain amino acid transport system / permease component [K23535]
JGUZn3_21380: Branched-chain amino acid transport system / permease component [K23536]
mglA (JGUZn3_21400): Galactose/methyl galactoside import ATP-binding protein MglA [K23537]
pstS (JGUZn3_02100): Phosphate-binding protein PstS [K02040]
pstC (JGUZn3_02110): Phosphate transport system permease protein PstC [K02037]
pstA (JGUZn3_02120): Phosphate transport system permease protein PstA [K02038]
pstB (JGUZn3_02130): Phosphate import ATP-binding protein PstB [K02036; EC 7.3.2.1]
metQ (JGUZn3_22740): D-methionine-binding lipoprotein MetQ [K02073]
metI (JGUZn3_22760): D-methionine transport system permease protein MetI [K02072]
metN (JGUZn3_22750): Methionine import ATP-binding protein MetN [K02071]
JGUZn3_08560: ABC-2 type transporter [K09690]
JGUZn3_17630: ABC-2 type transporter [K09690]
btuD_1 (JGUZn3_08550): Vitamin B12 import ATP-binding protein BtuD [K09691; EC 7.5.2.14]
btuD_5 (JGUZn3_17640): Vitamin B12 import ATP-binding protein BtuD [K09691; EC 7.5.2.14]
lolE (JGUZn3_16780): Lipoprotein-releasing system transmembrane protein LolE [K09808]
lolD (JGUZn3_16790): Lipoprotein-releasing system ATP-binding protein LolD [K09810; EC 7.6.2.-]
JGUZn3_18660: hypothetical protein [K02196]
ccmC (JGUZn3_18650): Heme exporter protein [K02195]

This pathway is ABC transporters - Entomobacter blattae.
KEGG pathway ebla02010
Class: Environmental Information Processing > Membrane transport

The ATP-binding cassette (ABC) transporters form one of the largest known protein families, and are widespread in bacteria, archaea, and eukaryotes. They couple ATP hydrolysis to active transport of a wide variety of substrates such as ions, sugars, lipids, sterols, peptides, proteins, and drugs. The structure of a prokaryotic ABC transporter usually consists of three components; typically two integral membrane proteins each having six transmembrane segments, two peripheral proteins that bind and hydrolyze ATP, and a periplasmic (or lipoprotein) substrate-binding protein. Many of the genes for the three components form operons as in fact observed in many bacterial and archaeal genomes. On the other hand, in a typical eukaryotic ABC transporter, the membrane spanning protein and the ATP-binding protein are fused, forming a multi-domain protein with the membrane-spanning domain (MSD) and the nucleotide-binding domain (NBD).
